Organism: Azospirillum lipoferum. Proteins placed by automatic annotation (unreviewed entries).

Member: UDP-N-acetylglucosamine diphosphorylase (EC 2.7.7.23); glucosamine-1-phosphate N-acetyltransferase (EC 2.3.1.157). Genes: glmU (FZ942_18605, A0A5A9GK66)
  N-acetyl-alpha-D-glucosamine 1-phosphate + UTP + H(+) = UDP-N-acetyl-alpha-D-glucosamine + diphosphate [RHEA:13509]
  alpha-D-glucosamine 1-phosphate + acetyl-CoA = N-acetyl-alpha-D-glucosamine 1-phosphate + CoA + H(+) [RHEA:13725]
Member: UDP-3-O-(3-hydroxymyristoyl)glucosamine N-acyltransferase (EC 2.3.1.191). Genes: lpxD (FZ942_02730, A0A5A9GUG2)
  a UDP-3-O-[(3R)-3-hydroxyacyl]-alpha-D-glucosamine + a (3R)-hydroxyacyl-[ACP] = a UDP-2-N,3-O-bis[(3R)-3-hydroxyacyl]-alpha-D-glucosamine + holo-[ACP] + H(+) [RHEA:53836]
Member: lipid-A-disaccharide synthase (EC 2.4.1.182). Genes: lpxB (FZ942_06480, A0A5A9GWE4)
  a lipid X + a UDP-2-N,3-O-bis[(3R)-3-hydroxyacyl]-alpha-D-glucosamine = a lipid A disaccharide + UDP + H(+) [RHEA:67828]

Pathway: LPS lipid A biosynthesis (bacterial outer membrane biogenesis) in Azospirillum lipoferum.
